Pathway: Riboflavin metabolism - Agromyces aureus
KEGG pathway agy00740
Organism: Agromyces aureus (Prokaryotes > Bacteria > Actinomycetota > Agromyces)
Projected from a reference pathway through KEGG orthologs, so not all of it need apply to this organism.
Class: Metabolism > Metabolism of cofactors and vitamins

## Reactions
  GTP => 2,5-Diamino-6-(5-phospho-D-ribosylamino)pyrimidin-4(3H)-one. GTP + 4 H2O <=> Formate + 2,5-Diamino-6-(5-phospho-D-ribosylamino)pyrimidin-4(3H)-one + 2 Orthophosphate (R00425, EC 3.5.4.25). Catalysed by 3,4-dihydroxy 2-butanone 4-phosphate synthase / GTP cyclohydrolase II: ATC03_14495.
  2,5-Diamino-6-(5-phospho-D-ribosylamino)pyrimidin-4(3H)-one => 5-Amino-6-(5'-phosphoribosylamino)uracil. 2,5-Diamino-6-(5-phospho-D-ribosylamino)pyrimidin-4(3H)-one + H2O <=> 5-Amino-6-(5'-phosphoribosylamino)uracil + Ammonia (R03459, EC 3.5.4.26). Catalysed by diaminohydroxyphosphoribosylaminopyrimidine deaminase / 5-amino-6-(5-phosphoribosylamino)uracil reductase: ATC03_14485.
  5-Amino-6-(5'-phosphoribosylamino)uracil => 5-Amino-6-(5'-phospho-D-ribitylamino)uracil. 5-Amino-6-(5'-phospho-D-ribitylamino)uracil + NADP+ <=> 5-Amino-6-(5'-phosphoribosylamino)uracil + NADPH + H+ (R03458, EC 1.1.1.193). Catalysed by diaminohydroxyphosphoribosylaminopyrimidine deaminase / 5-amino-6-(5-phosphoribosylamino)uracil reductase: ATC03_14485.
  D-Ribulose 5-phosphate => L-3,4-Dihydroxybutan-2-one 4-phosphate. D-Ribulose 5-phosphate <=> L-3,4-Dihydroxybutan-2-one 4-phosphate + Formate (R07281, EC 4.1.99.12). Catalysed by 3,4-dihydroxy 2-butanone 4-phosphate synthase / GTP cyclohydrolase II: ATC03_14495.
  5-Amino-6-(1-D-ribitylamino)uracil + L-3,4-Dihydroxybutan-2-one 4-phosphate => 6,7-Dimethyl-8-(D-ribityl)lumazine. 5-Amino-6-(1-D-ribitylamino)uracil + L-3,4-Dihydroxybutan-2-one 4-phosphate <=> 6,7-Dimethyl-8-(D-ribityl)lumazine + 2 H2O + Orthophosphate (R04457, EC 2.5.1.78). Catalysed by 6,7-dimethyl-8-ribityllumazine synthase: ATC03_14500.
  Riboflavin => FMN. ATP + Riboflavin <=> ADP + FMN (R00549, EC 2.7.1.26). Catalysed by riboflavin kinase / FMN adenylyltransferase: ATC03_13245.
  FMN => FAD. ATP + FMN <=> Diphosphate + FAD (R00161, EC 2.7.7.2). Catalysed by riboflavin kinase / FMN adenylyltransferase: ATC03_13245.
  FMN => Reduced FMN. Reduced FMN + NADP+ <=> FMN + NADPH + H+ (R05706, EC 1.5.1.38). Catalysed by FMN reductase: ATC03_06945, ATC03_12945.
  Prenol => Dimethylallyl phosphate. Prenol + ATP <=> Dimethylallyl phosphate + ADP (R12897, EC 2.7.1.-). Catalysed by hydroxyethylthiazole kinase: ATC03_16930.
